Organism: Prevotella aff. ruminicola Tc2-24. Proteins placed by automatic annotation (unreviewed entries).

Member: phosphatidylglycerol--prolipoprotein diacylglyceryl transferase (EC 2.5.1.145). Genes: lgt (SAMN04487850_1098, A0A1I0NBK4)
  L-cysteinyl-[prolipoprotein] + a 1,2-diacyl-sn-glycero-3-phospho-(1'-sn-glycerol) = an S-1,2-diacyl-sn-glyceryl-L-cysteinyl-[prolipoprotein] + sn-glycerol 1-phosphate + H(+) [RHEA:56712]

Pathway: lipoprotein biosynthesis (diacylglyceryl transfer) (protein modification) in Prevotella aff. ruminicola Tc2-24.
